L-methionine biosynthesis via salvage pathway in Terribacillus halophilus

Class: Amino-acid biosynthesis. Proteins placed by automatic annotation (unreviewed entries).

Sub-pathway: S-methyl-5-thio-alpha-D-ribose 1-phosphate from S-methyl-5'-thioadenosine (hydrolase route)
Step 1 of 2: adenosylhomocysteine nucleosidase (EC 3.2.2.9); methylthioadenosine nucleosidase (EC 3.2.2.16). Genes: mtnN (SAMN05421663_107166, A0A1G6SLP7)
  S-methyl-5'-thioadenosine + H2O = 5-(methylsulfanyl)-D-ribose + adenine [RHEA:13617]
  S-adenosyl-L-homocysteine + H2O = S-(5-deoxy-D-ribos-5-yl)-L-homocysteine + adenine [RHEA:17805]
  5'-deoxyadenosine + H2O = 5-deoxy-D-ribose + adenine [RHEA:29859]
